Carbohydrate-active enzymes of one genome, by CAZy family (locus or protein name [GenBank protein]).
Glycoside Hydrolases (GH) in 43 proteins; GlycosylTransferases (GT) in 33 proteins; Polysaccharide Lyases (PL) in 1 proteins; Carbohydrate Esterases (CE) in 3 proteins; Carbohydrate-Binding Modules (CBM) in 7 proteins

GH1 (6): FBD73_13655 [QKK93978.1]; FBD73_01255 [QKK91810.1]; FBD73_02245 [QKK91984.1]; FBD73_08415 [QKK93032.1]; FBD73_11880 [QKK93663.1]; FBD73_15825 (fragment) [QKK94487.1]
GH3 (2): FBD73_06045 [QKK92637.1]; FBD73_15370 [QKK94454.1]
GH4 (1): FBD73_00985 [QKK91762.1]
GH13 (9): FBD73_13240 [QKK93901.1]; FBD73_00935 [QKK91752.1]; FBD73_12825 [QKK93827.1]; FBD73_05650 (TreC) [QKK92568.1]; FBD73_07685 [QKK92904.1]; FBD73_04555 [QKK94315.1]; FBD73_15465 [QKK94432.1]; FBD73_15440 [QKK94427.1]; FBD73_15780 (TreC) [QKK94479.1]
GH20 (1): FBD73_03825 [QKK92268.1]
GH25 (2): FBD73_08260 [QKK93005.1]; FBD73_12650 [QKK93795.1]
GH25+CBM50 (2): FBD73_07220 [QKK92819.1]; FBD73_04475 [QKK92379.1]
GH29 (3): FBD73_12070 [QKK93697.1]; FBD73_00830 [QKK91734.1]; FBD73_01420 [QKK91838.1]
GH31 (1): FBD73_04545 [QKK92392.1]
GH32 (2): FBD73_04395 [QKK92367.1]; FBD73_13250 [QKK93903.1]
GH35 (1): FBD73_03850 [QKK92272.1]
GH36 (2): FBD73_07980 [QKK92957.1]; FBD73_13125 [QKK93879.1]
GH38 (1): FBD73_00875 [QKK91741.1]
GH65 (2): FBD73_07695 [QKK92906.1]; FBD73_15455 [QKK94430.1]
GH73 (1): FBD73_08490 [QKK93043.1]
GH125 (1): FBD73_00870 [QKK91740.1]
GH170 (2): FBD73_01830 [QKK91912.1]; FBD73_13100 [QKK93875.1]
GHnc (1): FBD73_05075 [QKK92482.1]
GT2 (10): FBD73_05860 [QKK92604.1]; FBD73_03650 [QKK92238.1]; FBD73_08450 [QKK93037.1]; FBD73_05235 [QKK92506.1]; FBD73_00965 [QKK91758.1]; FBD73_08355 [QKK93021.1]; FBD73_12690 [QKK93803.1]; FBD73_12950 [QKK93847.1]; FBD73_12670 [QKK93799.1]; FBD73_12970 [QKK94384.1]
GT4 (13): FBD73_10640 [QKK93435.1]; FBD73_10650 [QKK93437.1]; FBD73_07225 [QKK92820.1]; FBD73_08570 [QKK93058.1]; FBD73_12975 [QKK93851.1]; FBD73_06855 [QKK92754.1]; FBD73_07230 [QKK92821.1]; FBD73_02040 [QKK91950.1]; FBD73_12660 [QKK93797.1]; FBD73_06850 [QKK92753.1]; FBD73_10655 [QKK93438.1]; FBD73_12980 [QKK93852.1]; FBD73_15625 [QKK94457.1]
GT5 (1): FBD73_12835 (GlgA) [QKK93829.1]
GT8 (2): FBD73_07965 [QKK92954.1]; FBD73_07970 [QKK92955.1]
GT28 (1): FBD73_09265 (MurG) [QKK93186.1]
GT35 (1): FBD73_12830 [QKK93828.1]
GT51 (3): FBD73_10320 [QKK93380.1]; FBD73_06605 [QKK92735.1]; FBD73_11590 [QKK93613.1]
GT119 (2): FBD73_09485 [QKK94355.1]; FBD73_08775 [QKK93095.1]
PL8 (1): FBD73_00995 [QKK91764.1]
CE4 (1): FBD73_12635 [QKK93793.1]
CE9 (2): FBD73_03845 (NagA) [QKK92271.1]; FBD73_12020 (NagA) [QKK93688.1]
CBM34+GH13 (2): FBD73_07690 [QKK92905.1]; FBD73_15460 [QKK94431.1]
CBM48+GH13 (1): FBD73_12850 (GlgB) [QKK93832.1]
CBM50 (2): FBD73_09780 [QKK93278.1]; FBD73_12475 [QKK93766.1]

Name of this entry: Lacticaseibacillus paracasei Lp02.